MapMan bin: RNA processing > RNA modification > tRNA methylation > TRM9-TRM112 tRNA uridine-methyltransferase complex > component TRM9
Species: Solanum tuberosum
Database: MapMan bin assignment (PLAZA 5.0)
Identifier: 16.5.7.4.1
Parent bin: RNA processing > RNA modification > tRNA methylation > TRM9-TRM112 tRNA uridine-methyltransferase complex

Genes assigned to this bin (1):
- PGSC0003DMG401027564
